L-homocysteine biosynthesis in Amblyomma cajennense

Class: Amino-acid biosynthesis. Proteins placed by automatic annotation (unreviewed entries).

Sub-pathway: L-homocysteine from S-adenosyl-L-homocysteine
Step 1 of 1: adenosylhomocysteinase (EC 3.13.2.1). Genes: A0A023FEK5, A0A023FJM9
  S-adenosyl-L-homocysteine + H2O = L-homocysteine + adenosine [RHEA:21708]
